Pectin degradation in Hymenobacter rubripertinctus

Class: Glycan metabolism. Proteins placed by automatic annotation (unreviewed entries).

Sub-pathway: 2-dehydro-3-deoxy-D-gluconate from pectin
Step 4 of 5: 5-dehydro-4-deoxy-D-glucuronate isomerase (EC 5.3.1.17). Genes: kduI (D0T11_00845, A0A418R9W6)
  5-dehydro-4-deoxy-D-glucuronate = 3-deoxy-D-glycero-2,5-hexodiulosonate [RHEA:23896]
